L-threonine biosynthesis in Corynebacterium vitaeruminis DSM 20294

Class: Amino-acid biosynthesis. Proteins placed by automatic annotation (unreviewed entries).

Sub-pathway: L-threonine from L-aspartate
Step 1 of 5: aspartate kinase (EC 2.7.2.4). Genes: B843_12300 (W5Y3K7)
  L-aspartate + ATP = 4-phospho-L-aspartate + ADP [RHEA:23776]
Step 2 of 5: aspartate-semialdehyde dehydrogenase (EC 1.2.1.11). Genes: asd (B843_12295, W5Y4P6)
  L-aspartate 4-semialdehyde + phosphate + NADP(+) = 4-phospho-L-aspartate + NADPH + H(+) [RHEA:24284]
Step 3 of 5: homoserine dehydrogenase (EC 1.1.1.3). Genes: B843_05760 (W5Y024)
  L-homoserine + NAD(+) = L-aspartate 4-semialdehyde + NADH + H(+) [RHEA:15757]
  L-homoserine + NADP(+) = L-aspartate 4-semialdehyde + NADPH + H(+) [RHEA:15761]
Step 4 of 5: homoserine kinase (EC 2.7.1.39). Genes: thrB (B843_05765, W5Y7Q9)
  L-homoserine + ATP = O-phospho-L-homoserine + ADP + H(+) [RHEA:13985]
Step 5 of 5: threonine synthase (EC 4.2.3.1). Genes: B843_09270 (W5Y2V4)
  O-phospho-L-homoserine + H2O = L-threonine + phosphate [RHEA:10840]
